A KEGG organism pathway
Organism: Tachysurus fulvidraco (yellow catfish) (Eukaryotes > Animals > Fishes > Siluriformes)
Projected from a reference pathway through KEGG orthologs, so not all of it need apply to this organism.

## Reaction sequence 1
1) Lactosylceramide => GM3. CMP-N-acetylneuraminate + Lactosylceramide <=> CMP + GM3 (R05937, EC 2.4.3.9). Catalysed by lactosylceramide alpha-2,3-sialyltransferase (sialyltransferase 9): st3gal5 (113635947).
2) GM3 => GD3. CMP-N-acetylneuraminate + GM3 <=> CMP + GD3 (R05940, EC 2.4.3.8). Catalysed by alpha-N-acetylneuraminate alpha-2,8-sialyltransferase (sialyltransferase 8A): st8sia1 (113647226).
3) GD3 => GT3. CMP-N-acetylneuraminate + GD3 <=> CMP + GT3 (R05947, EC 2.4.3.8). Catalysed by alpha-N-acetyl-neuraminate alpha-2,8-sialyltransferase (sialyltransferase 8E): st8sia5 (113646576); alpha-N-acetylneuraminate alpha-2,8-sialyltransferase (sialyltransferase 8A): st8sia1.

## Further reactions
* Lactosylceramide => GA2. UDP-N-acetyl-D-galactosamine + Lactosylceramide <=> UDP + GA2 (R05938, EC 2.4.1.92). Catalysed by (N-Acetylneuraminyl)-galactosylglucosylceramide N-acetylgalactosaminyltransferase: b4galnt1a (113658252), b4galnt1b (113660538).
* GA2 => Asialo-GM1. UDP-D-galactose + GA2 <=> UDP + Asialo-GM1 (R05956, EC 2.4.1.62). Catalysed by ganglioside galactosyltransferase: b3galt4 (113656030).
* Asialo-GM1 => GM1b. CMP-N-acetylneuraminate + Asialo-GM1 <=> CMP + GM1b (R05957, EC 2.4.3.2). Catalysed by beta-galactoside alpha-2,3-sialyltransferase (sialyltransferase 4A): 113656608; beta-galactoside alpha-2,3-sialyltransferase (sialyltransferase 4B): st3gal2 (113652476).
* GM1b => GD1c. CMP-N-acetylneuraminate + GM1b <=> CMP + GD1c (R05958). Catalysed by alpha-N-acetyl-neuraminate alpha-2,8-sialyltransferase (sialyltransferase 8E): st8sia5.
* GM1b => GD1a. CMP-N-acetylneuraminate + GM1b <=> CMP + GD1a (R05959, EC 2.4.3.7). Catalysed by N-acetylgalactosaminide alpha-2,6-sialyltransferase (sialyltransferase 7C): st6galnac3 (113649124); N-acetylgalactosaminide alpha-2,6-sialyltransferase (sialyltransferase 7D): st6galnac4 (113664034); N-acetylgalactosaminide alpha-2,6-sialyltransferase (sialyltransferase 7E): st6galnac5a (113649125); N-acetylgalactosaminide alpha-2,6-sialyltransferase (sialyltransferase 7F): st6galnac6 (113634696).
* GM3 => GM2. UDP-N-acetyl-D-galactosamine + GM3 <=> UDP + GM2 (R05939, EC 2.4.1.92). Catalysed by (N-Acetylneuraminyl)-galactosylglucosylceramide N-acetylgalactosaminyltransferase: b4galnt1a, b4galnt1b.
* GM2 => GM1. UDP-D-galactose + GM2 <=> UDP + GM1 (R05941, EC 2.4.1.62). Catalysed by ganglioside galactosyltransferase: b3galt4.
* GM1 => GD1a. CMP-N-acetylneuraminate + GM1 <=> CMP + GD1a (R05942, EC 2.4.3.2). Catalysed by beta-galactoside alpha-2,3-sialyltransferase (sialyltransferase 4A): 113656608; beta-galactoside alpha-2,3-sialyltransferase (sialyltransferase 4B): st3gal2.
* GD1a => GT1a. CMP-N-acetylneuraminate + GD1a <=> CMP + GT1a (R05943, EC 2.4.3.-). Catalysed by alpha-N-acetyl-neuraminate alpha-2,8-sialyltransferase (sialyltransferase 8E): st8sia5.
* GD1a => GT1aalpha. CMP-N-acetylneuraminate + GD1a <=> CMP + GT1aalpha (R05945). Catalysed by N-acetylgalactosaminide alpha-2,6-sialyltransferase (sialyltransferase 7F): st6galnac6.
* GM1 => GM2. GM1 + H2O <=> GM2 + D-Galactose (R06010, EC 3.2.1.23). Catalysed by beta-galactosidase: glb1 (113643910).
* GM2 => GM3. GM2 + H2O <=> GM3 + N-Acetyl-D-galactosamine (R06004, EC 3.2.1.52). Catalysed by hexosaminidase: hexa (113660192), hexb (113663351).
* GD3 => GD2. UDP-N-acetyl-D-galactosamine + GD3 <=> UDP + GD2 (R05946, EC 2.4.1.92). Catalysed by (N-Acetylneuraminyl)-galactosylglucosylceramide N-acetylgalactosaminyltransferase: b4galnt1a, b4galnt1b.
* GD2 => GD1b. UDP-D-galactose + GD2 <=> UDP + GD1b (R05948, EC 2.4.1.62). Catalysed by ganglioside galactosyltransferase: b3galt4.
* GD1b => GT1b. CMP-N-acetylneuraminate + GD1b <=> CMP + GT1b (R05949, EC 2.4.3.2). Catalysed by beta-galactoside alpha-2,3-sialyltransferase (sialyltransferase 4A): 113656608; beta-galactoside alpha-2,3-sialyltransferase (sialyltransferase 4B): st3gal2.
* GT1b => GQ1b. CMP-N-acetylneuraminate + GT1b <=> CMP + GQ1b (R05950, EC 2.4.99.-). Catalysed by alpha-N-acetyl-neuraminate alpha-2,8-sialyltransferase (sialyltransferase 8E): st8sia5.
* GT1b => GQ1balpha. CMP-N-acetylneuraminate + GT1b <=> CMP + GQ1balpha (R05951). Catalysed by N-acetylgalactosaminide alpha-2,6-sialyltransferase (sialyltransferase 7F): st6galnac6.
* GT3 => GT2. UDP-N-acetyl-D-galactosamine + GT3 <=> UDP + GT2 (R05952, EC 2.4.1.92). Catalysed by (N-Acetylneuraminyl)-galactosylglucosylceramide N-acetylgalactosaminyltransferase: b4galnt1a, b4galnt1b.
* GT2 => GT1c. UDP-D-galactose + GT2 <=> UDP + GT1c (R05953, EC 2.4.1.62). Catalysed by ganglioside galactosyltransferase: b3galt4.

## Other genes on the map
* slc33a1 (113652745): acetyl-coenzyme A transporter 1 [K03372; EC 2.3.1.-]

This pathway is Glycosphingolipid biosynthesis - ganglio series - Tachysurus fulvidraco (yellow catfish).
KEGG pathway tfd00604
Class: Metabolism > Glycan biosynthesis and metabolism

## Modules complete in this genome
* Glycosphingolipid biosynthesis, ganglio series, LacCer => GT3 (M00069)
